Alpha-ribazole biosynthesis in Tenacibaculum soleae

Class: Nucleoside biosynthesis. Proteins placed by automatic annotation (unreviewed entries).

Sub-pathway: alpha-ribazole from 5,6-dimethylbenzimidazole
Step 1 of 2: nicotinate-nucleotide--dimethylbenzimidazole phosphoribosyltransferase (EC 2.4.2.21). Genes: cobT (BA195_11640, A0A1B9XXI3)
  5,6-dimethylbenzimidazole + nicotinate beta-D-ribonucleotide = alpha-ribazole 5'-phosphate + nicotinate + H(+) [RHEA:11196]
